N(7)-methylguanine-tRNA biosynthesis in Paenibacillus rhizophilus

Class: tRNA modification. Proteins placed by automatic annotation (unreviewed entries).

Member: tRNA (guanine(46)-N(7))-methyltransferase (EC 2.1.1.33). Genes: trmB (EH198_10710, A0A3N9P9X3)
  guanosine(46) in tRNA + S-adenosyl-L-methionine = N(7)-methylguanosine(46) in tRNA + S-adenosyl-L-homocysteine [RHEA:42708]
